FMN biosynthesis in Methylobacterium currus

Class: Cofactor biosynthesis. Proteins placed by automatic annotation (unreviewed entries).

Sub-pathway: FMN from riboflavin (ATP route)
Step 1 of 1: riboflavin kinase (EC 2.7.1.26); FAD synthase (EC 2.7.7.2). Genes: DA075_23945 (A0A2R4WPX5)
  riboflavin + ATP = FMN + ADP + H(+) [RHEA:14357]
  FMN + ATP + H(+) = FAD + diphosphate [RHEA:17237]
